Starch and sucrose metabolism - Corynebacterium qintianiae
KEGG pathway cqn00500
Organism: Corynebacterium qintianiae (Prokaryotes > Bacteria > Actinomycetota > Corynebacterium)
Projected from a reference pathway through KEGG orthologs, so not all of it need apply to this organism.
Class: Metabolism > Carbohydrate metabolism

Trehalose biosynthesis, D-glucose-1P => trehalose (module M00565, partly present):
1) D-Glucose 1-phosphate => ADP-glucose. ATP + D-Glucose 1-phosphate <=> Diphosphate + ADP-glucose (R00948, EC 2.7.7.27). Catalysed by glucose-1-phosphate adenylyltransferase: glgC (G7Y29_04075).
2) ADP-glucose => Amylose. Reaction R02421. No gene is listed for this step.
3) Amylose <=> Starch (R02110, EC 2.4.1.18). Catalysed by 1,4-alpha-glucan branching enzyme: glgB (G7Y29_04375).
4) Starch => Maltodextrin. Starch + n H2O <=> (n+1) Maltodextrin (R11261, EC 3.2.1.68). Catalysed by isoamylase: glgX (G7Y29_07110).
5) Maltodextrin <=> 1-alpha-D-[(1->4)-alpha-D-Glucosyl](n-1)-alpha-D-glucopyranoside (R01824, EC 5.4.99.15). Catalysed by (1->4)-alpha-D-glucan 1-alpha-D-glucosylmutase: treY (G7Y29_07125).
6) 1-alpha-D-[(1->4)-alpha-D-Glucosyl](n-1)-alpha-D-glucopyranoside => alpha,alpha-Trehalose. 1-alpha-D-[(1->4)-alpha-D-Glucosyl](n-1)-alpha-D-glucopyranoside + H2O <=> alpha,alpha-Trehalose + Maltodextrin (R11256, EC 3.2.1.141). Catalysed by maltooligosyltrehalose trehalohydrolase: treZ (G7Y29_07150).

Glycogen degradation, glycogen => glucose-6P (module M00855, partly present):
1) Starch => D-Glucose 1-phosphate. Starch + Orthophosphate <=> Amylose + D-Glucose 1-phosphate (R02111, EC 2.4.1.1). Catalysed by glycogen phosphorylase: G7Y29_07000; 4-alpha-glucanotransferase: malQ (G7Y29_08045).
2) D-Glucose 1-phosphate <=> D-Glucose 6-phosphate (R08639, EC 5.4.2.2). Catalysed by phosphoglucomutase: G7Y29_08750.

Further reactions:
- D-Glucose 1-phosphate => UDP-glucose. UTP + D-Glucose 1-phosphate <=> Diphosphate + UDP-glucose (R00289, EC 2.7.7.9). Catalysed by UTP--glucose-1-phosphate uridylyltransferase: G7Y29_03260.
- D-Glucose => D-Glucose 6-phosphate. ATP + D-Glucose <=> ADP + D-Glucose 6-phosphate (R00299, EC 2.7.1.2). Catalysed by glucokinase: G7Y29_07390.
- D-Glucose 6-phosphate <=> D-Fructose 6-phosphate (R00771, EC 5.3.1.9). Catalysed by glucose-6-phosphate isomerase: pgi (G7Y29_03130).
- UDP-glucose + D-Glucose 6-phosphate => alpha,alpha'-Trehalose 6-phosphate. UDP-glucose + alpha-D-Glucose 6-phosphate <=> UDP + alpha,alpha'-Trehalose 6-phosphate (R02737, EC 2.4.1.15). Catalysed by trehalose 6-phosphate synthase: G7Y29_09035.
- alpha,alpha'-Trehalose 6-phosphate => alpha,alpha-Trehalose. alpha,alpha'-Trehalose 6-phosphate + H2O <=> alpha,alpha-Trehalose + Orthophosphate (R02778, EC 3.1.3.12). Catalysed by trehalose 6-phosphate phosphatase: G7Y29_09045.
- D-Glucose 1-phosphate + ADP-glucose => alpha-Maltose 1-phosphate. ADP-glucose + D-Glucose 1-phosphate <=> ADP + alpha-Maltose 1-phosphate (R11530, EC 2.4.1.342). Catalysed by alpha-maltose-1-phosphate synthase: glgA (G7Y29_04070).
- alpha-Maltose 1-phosphate => Amylose. alpha-Maltose 1-phosphate + Amylose(n) <=> Orthophosphate + Amylose(n+2) (R09994, EC 2.4.99.16). Catalysed by starch synthase (maltosyl-transferring): G7Y29_04380.
- Starch <=> Dextrin + Maltose (R02112, EC 3.2.1.1, 3.2.1.133). Catalysed by cyclomaltodextrinase / maltogenic alpha-amylase / neopullulanase: G7Y29_00255; maltose alpha-D-glucosyltransferase / alpha-amylase: treS (G7Y29_08080).
- Maltose <=> alpha,alpha-Trehalose (R01557, EC 5.4.99.16). Catalysed by maltose alpha-D-glucosyltransferase / alpha-amylase: treS.
- Maltose => D-Glucose + Amylose. Amylose + n D-Glucose <=> n Maltose (R05196, EC 2.4.1.25). Catalysed by 4-alpha-glucanotransferase: malQ.
- Cyclomaltodextrin => Maltodextrin. Cyclomaltodextrin + H2O <=> Maltodextrin (R03122, EC 3.2.1.54). Catalysed by cyclomaltodextrinase / maltogenic alpha-amylase / neopullulanase: G7Y29_00255.
- Maltodextrin => Maltose. Maltodextrin + H2O <=> Maltose (R11262, EC 3.2.1.1, 3.2.1.133). Catalysed by cyclomaltodextrinase / maltogenic alpha-amylase / neopullulanase: G7Y29_00255; maltose alpha-D-glucosyltransferase / alpha-amylase: treS.
- Sucrose => D-Glucose + D-Fructose. Sucrose + H2O <=> D-Fructose + D-Glucose (R00801, EC 3.2.1.26). Catalysed by beta-fructofuranosidase: G7Y29_04065.
- Sucrose 6-phosphate => D-Fructose + D-Glucose 6-phosphate. Sucrose 6-phosphate + H2O <=> D-Fructose + D-Glucose 6-phosphate (R03921, EC 3.2.1.26). Catalysed by beta-fructofuranosidase: G7Y29_04065.
